Nitrogen metabolism - Flagellimonas sp. CMM7
KEGG pathway flb00910
Organism: Flagellimonas sp. CMM7 (Prokaryotes > Bacteria > Bacteroidota > Flagellimonas)
Projected from a reference pathway through KEGG orthologs, so not all of it need apply to this organism.
Class: Metabolism > Energy metabolism

Assimilatory nitrate reduction, nitrate => ammonia (module M00531, partly present)
(1) Nitrate => Nitrite. Nitrite + H2O + 2 Oxidized ferredoxin <=> Nitrate + 2 Reduced ferredoxin (R00791, EC 1.7.7.2). Catalysed by ferredoxin-nitrate reductase: LV704_07110.
(2) Nitrite => Ammonia. Ammonia + 3 NAD+ + 2 H2O <=> Nitrite + 3 NADH + 3 H+ (R00787, EC 1.7.1.15). Catalysed by nitrite reductase (NADH) large subunit: nirB (LV704_07070).

Further reactions
* Nitrous oxide => Nitrogen. Nitrogen + 2 Ferricytochrome c + H2O <=> Nitrous oxide + 2 Ferrocytochrome c + 2 H+ (R02804, EC 1.7.2.4). Catalysed by nitrous-oxide reductase: nosZ (LV704_02610).
* Ammonia => L-Glutamine. ATP + L-Glutamate + Ammonia <=> ADP + Orthophosphate + L-Glutamine (R00253, EC 6.3.1.2). Catalysed by glutamine synthetase: LV704_14200, LV704_14205.
* L-Glutamate <=> Ammonia. L-Glutamate + NADP+ + H2O <=> 2-Oxoglutarate + Ammonia + NADPH + H+ (R00248, EC 1.4.1.13, 1.4.1.4). Catalysed by glutamate dehydrogenase (NADP+): gdhA (LV704_09970); glutamate synthase (NADPH) large chain: gltB (LV704_12170); glutamate synthase (NADPH) small chain: LV704_12165.
* L-Glutamine => L-Glutamate. 2 L-Glutamate + NADP+ <=> L-Glutamine + 2-Oxoglutarate + NADPH + H+ (R00114, EC 1.4.1.13). Catalysed by glutamate synthase (NADPH) large chain: gltB; glutamate synthase (NADPH) small chain: LV704_12165.
* CO2 => HCO3-. HCO3- + H+ <=> CO2 + H2O (R10092, EC 4.2.1.1). Catalysed by carbonic anhydrase: LV704_09690.
* 2-Nitropropane => Nitrite. Ethylnitronate + Oxygen + Reduced FMN <=> Acetaldehyde + Nitrite + FMN + H2O (R00025, EC 1.13.12.16). Catalysed by nitronate monooxygenase: LV704_09925.
* Nitrile => Ammonia. Nitrile + 2 H2O <=> Carboxylate + Ammonia (R00540, EC 3.5.5.1). Catalysed by nitrilase: LV704_11070, LV704_15755.

Other genes on the map
* LV704_07080: ABC transporter substrate-binding protein [K15576]
* LV704_07085: ABC transporter permease [K15577]
* LV704_07090: ABC transporter ATP-binding protein [K15578; EC 7.3.2.4]
* LV704_07095: ABC transporter ATP-binding protein [K15579]
